Pentose and glucuronate interconversion in Actinotignum schaalii FB123-CNA-2

Class: Carbohydrate metabolism. Proteins placed by automatic annotation (unreviewed entries).

Member: glucuronate isomerase (EC 5.3.1.12). Genes: HMPREF9237_01232 (S2W219)
  D-glucuronate = D-fructuronate [RHEA:13049]
Member: mannonate dehydratase (EC 4.2.1.8). Genes: uxuA (HMPREF9237_01159, S2VKL1)
  D-mannonate = 2-dehydro-3-deoxy-D-gluconate + H2O [RHEA:20097]
